L-threonine biosynthesis in Knoellia subterranea KCTC 19937

Class: Amino-acid biosynthesis. Proteins placed by automatic annotation (unreviewed entries).

Sub-pathway: L-threonine from L-aspartate
Step 1 of 5: aspartate kinase (EC 2.7.2.4). Genes: N803_09750 (A0A0A0JPV2)
  L-aspartate + ATP = 4-phospho-L-aspartate + ADP [RHEA:23776]
Step 2 of 5: aspartate-semialdehyde dehydrogenase (EC 1.2.1.11). Genes: asd (N803_00600, A0A0A0JQR8)
  L-aspartate 4-semialdehyde + phosphate + NADP(+) = 4-phospho-L-aspartate + NADPH + H(+) [RHEA:24284]
Step 3 of 5: homoserine dehydrogenase (EC 1.1.1.3). Genes: N803_02390 (A0A0A0JUJ0)
  L-homoserine + NAD(+) = L-aspartate 4-semialdehyde + NADH + H(+) [RHEA:15757]
  L-homoserine + NADP(+) = L-aspartate 4-semialdehyde + NADPH + H(+) [RHEA:15761]
Step 4 of 5: homoserine kinase (EC 2.7.1.39). Genes: thrB (N803_02380, A0A0A0JRI5)
  L-homoserine + ATP = O-phospho-L-homoserine + ADP + H(+) [RHEA:13985]
Step 5 of 5: threonine synthase (EC 4.2.3.1). Genes: N803_02385 (A0A0A0JPF5)
  O-phospho-L-homoserine + H2O = L-threonine + phosphate [RHEA:10840]
